Nucleotides and nucleic acids in Thermocrinis minervae DSM 19557
Subsystem of EMBL GEMs Thermocrinis minervae DSM 19557, a genome-scale metabolic model of Thermocrinis minervae DSM 19557. It holds 3 reactions and 2 genes.
The model file names no subsystems; reactions are grouped by the subsystem or pathway that their identifiers have in BiGG, VMH, KEGG or MetaCyc, so a group may be only a fragment of its pathway.

reaction | equation | compartment | EC | gene rule | PMID
3  nucleotidase  3  AMP | H2O + 3'-AMP → Adenosine + Phosphate | cytosol | 3.1.3.6 | WP_079654435.1 | -
Deoxycytidine kinase | ATP + Deoxycytidine → ADP + DCMP + H+ | cytosol | 2.7.1.145, 2.7.1.213, 2.7.1.74 | - | -
Phosphoribosylaminoimidazole synthetase | ATP + 2-(Formamido)-N1-(5-phospho-D-ribosyl)acetamidine → ADP + 5-amino-1-(5-phospho-D-ribosyl)imidazole + H+ + Phosphate | cytosol | 6.3.3.1 | WP_079653927.1 | -